Organism: Corynebacterium pseudotuberculosis C231. Proteins placed by automatic annotation (unreviewed entries).

Sub-pathway: pimeloyl-CoA from pimelate
Step 1 of 1: 6-carboxyhexanoate--CoA ligase (EC 6.2.1.14). Genes: bioW (CPC231_05950, D9QAS8)
  heptanedioate + ATP + CoA = 6-carboxyhexanoyl-CoA + AMP + diphosphate [RHEA:14781]

Pathway: pimeloyl-CoA biosynthesis (metabolic intermediate metabolism) in Corynebacterium pseudotuberculosis C231.
